Organism: Marvinbryantia formatexigens DSM 14469, genome GCF_025148285.1 (Clostridia); 6 of 16 orthologous groups of one pathway present.

- RpoA, DNA-directed RNA polymerase, alpha subunit/40 kD subunit (COG0202): NQ534_RS13270 (WP_040784909.1, 319 aa)
- RpoB, DNA-directed RNA polymerase, beta subunit/140 kD subunit (COG0085): NQ534_RS15495 (WP_006862670.1, 1282 aa)
- RpoC, DNA-directed RNA polymerase, beta' subunit/160 kD subunit (COG0086): NQ534_RS15500 (WP_006862671.1, 1250 aa)
- RpoD, DNA-directed RNA polymerase, sigma subunit (sigma70/sigma32) (COG0568): NQ534_RS03880 (WP_006862252.1, 374 aa)
- RpoE, DNA-directed RNA polymerase specialized sigma subunit, sigma24 family (COG1595): NQ534_RS00105 (WP_006860377.1, 203 aa), NQ534_RS03370 (WP_040783457.1, 173 aa), NQ534_RS03475 (WP_006862171.1, 157 aa), NQ534_RS05335 (WP_143115714.1, 188 aa), NQ534_RS05480 (WP_074679856.1, 190 aa), NQ534_RS06165 (WP_006861340.1, 149 aa), NQ534_RS06660 (WP_006861454.1, 193 aa), NQ534_RS08615 (WP_006860617.1, 166 aa), NQ534_RS09430 (WP_006863083.1, 170 aa), NQ534_RS09885 (WP_006863929.1, 118 aa), NQ534_RS10925 (WP_006861984.1, 187 aa), NQ534_RS11275 (WP_006859819.1, 186 aa), NQ534_RS14180 (WP_143115849.1, 176 aa), NQ534_RS14240 (WP_006863735.1, 191 aa), NQ534_RS14440 (WP_006863782.1, 170 aa), NQ534_RS15765 (WP_006862734.1, 171 aa), NQ534_RS18405 (WP_006863444.1, 157 aa), NQ534_RS19345 (WP_006861112.1, 201 aa), NQ534_RS20730 (WP_006861754.1, 146 aa)
- RpoZ, DNA-directed RNA polymerase, subunit K/omega (COG1758): NQ534_RS18695 (WP_006861249.1, 124 aa)
Not found in this genome: RpoE (COG3343), RpoEps (COG5503), RpoF (COG1460), RpoN (COG1508), FliA (COG1191), RPB5 (COG2012), RPB7 (COG1095), RPB9 (COG1594), RPB11 (COG1761), RPC10 (COG1996)

Pathway or system: RNA polymerase.
